Penicillin and cephalosporin biosynthesis - Oenococcus sicerae
KEGG pathway osi00311
Organism: Oenococcus sicerae (Prokaryotes > Bacteria > Bacilli > Oenococcus)
The steps and any description are KEGG's general ones. This genome's genes are matched to them by orthology.
Only part of this genome's gene assignments is listed here.
Class: Metabolism > Biosynthesis of other secondary metabolites

## Reactions
* Penicillin => 6-Aminopenicillanate. Penicillin + H2O <=> Carboxylate + 6-Aminopenicillanate (R02170, EC 3.5.1.11). Catalysed by penicillin V amidase: DLJ48_04590.
